Pathway: Glycerophospholipid metabolism - Occallatibacter riparius
KEGG pathway orp00564
Organism: Occallatibacter riparius (Prokaryotes > Bacteria > Acidobacteriota > Occallatibacter)
Derived from the reference map by orthology, which does not show that the pathway is active here.
Only part of this genome's gene assignments is listed here.
Class: Metabolism > Lipid metabolism

[Reactions]
Phosphatidylcholine => Choline phosphate + 1,2-Diacyl-sn-glycerol. Phosphatidylcholine + H2O <=> 1,2-Diacyl-sn-glycerol + Choline phosphate (R01312, EC 3.1.4.3). Catalysed by phospholipase C: MOP44_16830, MOP44_24980.
sn-Glycerol 3-phosphate => 1-Acyl-sn-glycerol 3-phosphate. Acyl phosphate + sn-Glycerol 3-phosphate <=> 1-Acyl-sn-glycerol 3-phosphate + Orthophosphate (R12241, EC 2.3.1.275). Catalysed by acyl phosphate:glycerol-3-phosphate acyltransferase: plsY (MOP44_18980).
Phosphatidylethanolamine => Ethanolamine phosphate + 1,2-Diacyl-sn-glycerol. Phosphatidylethanolamine + H2O <=> 1,2-Diacyl-sn-glycerol + Ethanolamine phosphate (R02052, EC 3.1.4.3). Catalysed by phospholipase C: MOP44_16830, MOP44_24980.
Ethanolamine <=> Acetaldehyde. Ethanolamine <=> Acetaldehyde + Ammonia (R00749, EC 4.3.1.7). Catalysed by ethanolamine ammonia-lyase large subunit: MOP44_00105; ethanolamine ammonia-lyase small subunit: eutC (MOP44_00100).
CDP-diacylglycerol => Phosphatidylglycerophosphate. CDP-diacylglycerol + sn-Glycerol 3-phosphate <=> CMP + Phosphatidylglycerophosphate (R01801, EC 2.7.8.5). Catalysed by CDP-diacylglycerol---glycerol-3-phosphate 3-phosphatidyltransferase: pgsA (MOP44_26285).
Phosphatidylglycerol => 1,2-Diacyl-sn-glycerol + 1,2-Diacyl-sn-glycerol. Phosphatidylglycerol + H2O <=> 1,2-Diacyl-sn-glycerol + sn-Glycerol 3-phosphate (R02027, EC 3.1.4.3). Catalysed by phospholipase C: MOP44_16830, MOP44_24980.
